Pathway: Glycolysis / Gluconeogenesis - Yersinia similis
KEGG pathway ysi00010
Organism: Yersinia similis (Prokaryotes > Bacteria > Enterobacteria > Yersinia)
Projected from a reference pathway through KEGG orthologs, so not all of it need apply to this organism.
Class: Metabolism > Carbohydrate metabolism

Glycolysis is the process of converting glucose into pyruvate and generating small amounts of ATP (energy) and NADH (reducing power). It is a central pathway that produces important precursor metabolites: six-carbon compounds of glucose-6P and fructose-6P and three-carbon compounds of glycerone-P, glyceraldehyde-3P, glycerate-3P, phosphoenolpyruvate, and pyruvate. Acetyl-CoA, another important precursor metabolite, is produced by oxidative decarboxylation of pyruvate. When the enzyme genes of this pathway are examined in completely sequenced genomes, the reaction steps of three-carbon compounds from glycerone-P to pyruvate form a conserved core module, which is found in almost all organisms and which sometimes contains operon structures in bacterial genomes. Gluconeogenesis is a synthesis pathway of glucose from noncarbohydrate precursors. It is essentially a reversal of glycolysis with minor variations of alternative paths.

[Glycolysis (Embden-Meyerhof pathway), glucose => pyruvate (module M00001, complete in this genome)]
Step 1: alpha-D-Glucose => alpha-D-Glucose 6-phosphate. ATP + alpha-D-Glucose <=> ADP + alpha-D-Glucose 6-phosphate (R01786, EC 2.7.1.2). Catalysed by glucokinase: glk (BF17_23000).
Step 2: alpha-D-Glucose 6-phosphate <=> D-Fructose 6-phosphate (R13199, EC 5.3.1.9). Catalysed by glucose-6-phosphate isomerase: pgi (BF17_05930).
Step 3: D-Fructose 6-phosphate => D-Fructose 1,6-bisphosphate. ATP + D-Fructose 6-phosphate <=> ADP + D-Fructose 1,6-bisphosphate (R00756, EC 2.7.1.11). Catalysed by 6-phosphofructokinase 1: BF17_08315.
Step 4: D-Fructose 1,6-bisphosphate <=> Glycerone phosphate + D-Glyceraldehyde 3-phosphate (R01068, EC 4.1.2.13). Catalysed by fructose-bisphosphate aldolase, class II: BF17_02280.
Step 5: Glycerone phosphate <=> D-Glyceraldehyde 3-phosphate. D-Glyceraldehyde 3-phosphate <=> Glycerone phosphate (R01015, EC 5.3.1.1). Catalysed by triosephosphate isomerase (TIM): BF17_08325.
Step 6: D-Glyceraldehyde 3-phosphate <=> 3-Phospho-D-glyceroyl phosphate. D-Glyceraldehyde 3-phosphate + Orthophosphate + NAD+ <=> 3-Phospho-D-glyceroyl phosphate + NADH + H+ (R01061, EC 1.2.1.12). Catalysed by glyceraldehyde 3-phosphate dehydrogenase (phosphorylating): BF17_19460.
Step 7: 3-Phospho-D-glyceroyl phosphate <=> 3-Phospho-D-glycerate. ATP + 3-Phospho-D-glycerate <=> ADP + 3-Phospho-D-glyceroyl phosphate (R01512, EC 2.7.2.3). Catalysed by phosphoglycerate kinase: BF17_02285.
Step 8: 3-Phospho-D-glycerate <=> 2-Phospho-D-glycerate. 2-Phospho-D-glycerate <=> 3-Phospho-D-glycerate (R01518, EC 5.4.2.11, 5.4.2.12). Catalysed by 2,3-bisphosphoglycerate-dependent phosphoglycerate mutase: gpmA (BF17_14720); 2,3-bisphosphoglycerate-independent phosphoglycerate mutase: BF17_08240; 2,3-bisphosphoglycerate-dependent phosphoglycerate mutase: BF17_11270.
Step 9: 2-Phospho-D-glycerate <=> Phosphoenolpyruvate. 2-Phospho-D-glycerate <=> Phosphoenolpyruvate + H2O (R00658, EC 4.2.1.11). Catalysed by enolase 1/2/3: eno (BF17_12080).
Step 10: Phosphoenolpyruvate => Pyruvate. ATP + Pyruvate <=> ADP + Phosphoenolpyruvate (R00200, EC 2.7.1.40). Catalysed by pyruvate kinase: BF17_19270, BF17_20625.

[Gluconeogenesis, oxaloacetate => fructose-6P (module M00003, complete in this genome)]
Step 1: Oxaloacetate => Phosphoenolpyruvate. ATP + Oxaloacetate <=> ADP + Phosphoenolpyruvate + CO2 (R00341, EC 4.1.1.49). Catalysed by phosphoenolpyruvate carboxykinase (ATP): BF17_06660.
Step 2: Phosphoenolpyruvate <=> 2-Phospho-D-glycerate. Reaction R00658 (eno), as in step 9 of module M00001.
Step 3: 2-Phospho-D-glycerate <=> 3-Phospho-D-glycerate. Reaction R01518 (gpmA, BF17_08240, BF17_11270), as in step 8 of module M00001.
Step 4: 3-Phospho-D-glycerate <=> 3-Phospho-D-glyceroyl phosphate. Reaction R01512 (BF17_02285), as in step 7 of module M00001.
Step 5: 3-Phospho-D-glyceroyl phosphate <=> D-Glyceraldehyde 3-phosphate. Reaction R01061 (BF17_19460), as in step 6 of module M00001.
Step 6: D-Glyceraldehyde 3-phosphate <=> Glycerone phosphate. Reaction R01015 (BF17_08325), as in step 5 of module M00001.
Step 7: Glycerone phosphate + D-Glyceraldehyde 3-phosphate <=> D-Fructose 1,6-bisphosphate. Reaction R01068 (BF17_02280), as in step 4 of module M00001.
Step 8: D-Fructose 1,6-bisphosphate => D-Fructose 6-phosphate. D-Fructose 1,6-bisphosphate + H2O <=> D-Fructose 6-phosphate + Orthophosphate (R00762, EC 3.1.3.11). Catalysed by fructose-1,6-bisphosphatase II: BF17_08345; fructose-1,6-bisphosphatase I: BF17_10500.

[Pyruvate oxidation, pyruvate => acetyl-CoA (module M00307, complete in this genome)]
Step 1: Pyruvate + Thiamin diphosphate => 2-(alpha-Hydroxyethyl)thiamine diphosphate. Pyruvate + Thiamin diphosphate <=> 2-(alpha-Hydroxyethyl)thiamine diphosphate + CO2 (R00014, EC 1.2.4.1). Catalysed by pyruvate dehydrogenase E1 component: aceE (BF17_11845).
Step 2: 2-(alpha-Hydroxyethyl)thiamine diphosphate + Enzyme N6-(lipoyl)lysine <=> [Dihydrolipoyllysine-residue acetyltransferase] S-acetyldihydrolipoyllysine + Thiamin diphosphate (R03270, EC 1.2.4.1). Catalysed by pyruvate dehydrogenase E1 component: aceE.
Step 3: [Dihydrolipoyllysine-residue acetyltransferase] S-acetyldihydrolipoyllysine <=> Acetyl-CoA + Enzyme N6-(dihydrolipoyl)lysine. Acetyl-CoA + Enzyme N6-(dihydrolipoyl)lysine <=> CoA + [Dihydrolipoyllysine-residue acetyltransferase] S-acetyldihydrolipoyllysine (R02569, EC 2.3.1.12). Catalysed by pyruvate dehydrogenase E2 component (dihydrolipoyllysine-residue acetyltransferase): aceF (BF17_11850).
* Alternative to steps 1-3: Pyruvate => Acetyl-CoA. Pyruvate + CoA + NAD+ <=> Acetyl-CoA + CO2 + NADH + H+ (R00209, EC 1.2.1.104). Catalysed by pyruvate dehydrogenase E1 component: aceE; dihydrolipoyl dehydrogenase: BF17_08545, BF17_11855; pyruvate dehydrogenase E2 component (dihydrolipoyllysine-residue acetyltransferase): aceF. Alternatively: 2 Reduced ferredoxin + Acetyl-CoA + CO2 + 2 H+ <=> 2 Oxidized ferredoxin + Pyruvate + CoA (R01196, EC 1.2.7.1). Catalysed by pyruvate-ferredoxin/flavodoxin oxidoreductase: BF17_20340. Alternatively: Pyruvate + CoA + Oxidized flavodoxin <=> Acetyl-CoA + CO2 + Reduced flavodoxin (R10866, EC 1.2.8.1). Catalysed by pyruvate-ferredoxin/flavodoxin oxidoreductase: BF17_20340.
Step 4: Enzyme N6-(dihydrolipoyl)lysine <=> Enzyme N6-(lipoyl)lysine. Enzyme N6-(dihydrolipoyl)lysine + NAD+ <=> Enzyme N6-(lipoyl)lysine + NADH + H+ (R07618, EC 1.8.1.4). Catalysed by dihydrolipoyl dehydrogenase: BF17_08545, BF17_11855.

[Further reactions]
* alpha-D-Glucose <=> beta-D-Glucose (R01602, EC 5.1.3.3). Catalysed by aldose 1-epimerase: galM (BF17_14730).
* beta-D-Glucose => beta-D-Glucose 6-phosphate. ATP + beta-D-Glucose <=> ADP + beta-D-Glucose 6-phosphate (R01600, EC 2.7.1.2). Catalysed by glucokinase: glk.
* alpha-D-Glucose 6-phosphate <=> beta-D-Glucose 6-phosphate (R02739, EC 5.1.3.15, 5.3.1.9). Catalysed by glucose-6-phosphate 1-epimerase: BF17_19455; glucose-6-phosphate isomerase: pgi.
* alpha-D-Glucose 6-phosphate <=> beta-D-Fructose 6-phosphate (R02740, EC 5.3.1.9). Catalysed by glucose-6-phosphate isomerase: pgi.
* Pyruvate <=> Phosphoenolpyruvate. ATP + Pyruvate + H2O <=> AMP + Phosphoenolpyruvate + Orthophosphate (R00199, EC 2.7.9.2). Catalysed by pyruvate, water dikinase: BF17_20690.
* Acetate => Acetyl-CoA. ATP + Acetate + CoA <=> AMP + Diphosphate + Acetyl-CoA (R00235, EC 6.2.1.1). Catalysed by acetyl-CoA synthetase: BF17_09655.
* Ethanol <=> Acetaldehyde. Ethanol + NAD+ <=> Acetaldehyde + NADH + H+ (R00754, EC 1.1.1.1). Catalysed by S-(hydroxymethyl)glutathione dehydrogenase / alcohol dehydrogenase: BF17_16935; acetaldehyde dehydrogenase / alcohol dehydrogenase: BF17_19575; alcohol dehydrogenase: BF17_10055.
* D-Glucose 1-phosphate => alpha-D-Glucose. D-Glucose 1-phosphate + H2O <=> alpha-D-Glucose + Orthophosphate (R00947, EC 3.1.3.10). Catalysed by glucose-1-phosphatase: BF17_07995.
* D-Glucose 1-phosphate <=> alpha-D-Glucose 6-phosphate (R00959, EC 5.4.2.2). Catalysed by phosphoglucomutase: BF17_01040.
* D-Glucose => alpha-D-Glucose 6-phosphate. Protein N(pi)-phospho-L-histidine + D-Glucose <=> Protein histidine + alpha-D-Glucose 6-phosphate (R02738, EC 2.7.1.199). Catalysed by sugar PTS system EIIA component: BF17_23120; glucose PTS system EIICB or EIICBA component: BF17_21705.
* Salicin => Salicin 6-phosphate. Protein N(pi)-phospho-L-histidine + Salicin <=> Protein histidine + Salicin 6-phosphate (R04394, EC 2.7.1.-). Catalysed by sugar PTS system EIIA component: BF17_23120.
* Salicin 6-phosphate => beta-D-Glucose 6-phosphate. Salicin 6-phosphate + H2O <=> Salicyl alcohol + beta-D-Glucose 6-phosphate (R05134, EC 3.2.1.86). Catalysed by 6-phospho-beta-glucosidase: BF17_06455; 6-phospho-beta-glucosidase: BF17_15430.
* Arbutin => Arbutin 6-phosphate. Protein N(pi)-phospho-L-histidine + Arbutin <=> Protein histidine + Arbutin 6-phosphate (R05132, EC 2.7.1.-). Catalysed by sugar PTS system EIIA component: BF17_23120.
* Arbutin 6-phosphate => beta-D-Glucose 6-phosphate. Arbutin 6-phosphate + H2O <=> Hydroquinone + beta-D-Glucose 6-phosphate (R05133, EC 3.2.1.86). Catalysed by 6-phospho-beta-glucosidase: BF17_06455; 6-phospho-beta-glucosidase: BF17_15430.

[Compounds on the reference map, across all species]
Pyruvate; Acetyl-CoA; D-Glucose; Acetate; Oxaloacetate; Thiamin diphosphate; Phosphoenolpyruvate; Acetaldehyde; D-Fructose 6-phosphate; D-Glucose 1-phosphate; Glycerone phosphate; D-Glyceraldehyde 3-phosphate; (S)-Lactate; 3-Phospho-D-glycerate; beta-D-Glucose; 3-Phospho-D-glyceroyl phosphate; alpha-D-Glucose; D-Fructose 1,6-bisphosphate; Ethanol; 2-Phospho-D-glycerate; alpha-D-Glucose 6-phosphate; 2,3-Bisphospho-D-glycerate; beta-D-Glucose 6-phosphate; Salicin; 2-(alpha-Hydroxyethyl)thiamine diphosphate; Arbutin; Arbutin 6-phosphate; Salicin 6-phosphate; Enzyme N6-(lipoyl)lysine; Enzyme N6-(dihydrolipoyl)lysine; [Dihydrolipoyllysine-residue acetyltransferase] S-acetyldihydrolipoyllysine

[Modules complete in this genome]
* Glycolysis, core module involving three-carbon compounds (M00002)
* Gluconeogenesis, oxaloacetate => fructose-6P (M00003)
* Glycolysis (Embden-Meyerhof pathway), glucose => pyruvate (M00001)
* Pyruvate oxidation, pyruvate => acetyl-CoA (M00307)

[Related pathways]
* Citrate cycle (TCA cycle); Pentose phosphate pathway; Starch and sucrose metabolism; Pyruvate metabolism; Propanoate metabolism; Carbon fixation by Calvin cycle
